One subsystem of Minicystis-rosea (paromita98/RECONSTRUCTION-OF-GENOME-SCALE-METABOLIC-MODEL), a genome-scale metabolic model of Minicystis rosea: 18 reactions and 1 gene.

1. Tryptamine:oxygen oxidoreductase(deaminating)(flavin-containing), EC 1.4.3.4, 1.4.3.9
   H2O + O2 + Tryptamine -> H2O2 + NH3 + Indoleacetaldehyde  (cytosol)
   Genes: NZ_CP016211_1_7279936_7278818

2. Tyramine:oxygen oxidoreductase(deaminating)(flavin-containing), EC 1.4.3.4, 1.4.3.9
   H2O + O2 + Tyramine -> H2O2 + NH3 + 4-Hydroxyphenylacetaldehyde  (cytosol)
   Genes: NZ_CP016211_1_7279936_7278818

3. Aminoacetone:oxygen oxidoreductase(deaminating)(flavin-containing), EC 1.4.3.4, 1.4.3.9
   H2O + O2 + Aminoacetone -> H2O2 + NH3 + 2-Oxopropanal  (cytosol)
   Genes: NZ_CP016211_1_7279936_7278818

4. 4-[(1R)-2-Amino-1-hydroxyethyl]-1,2-benzenediol:oxygen oxidoreductase(deaminating)(flavin-containing), EC 1.4.3.4, 1.4.3.9
   H2O + O2 + Arterenol -> H2O2 + NH3 + 3,4-Dihydroxymandelaldehyde  (cytosol)
   Genes: NZ_CP016211_1_7279936_7278818

5. Phenethylamine:oxygen oxidoreductase (deaminating), EC 1.4.3.4, 1.4.3.9
   H2O + O2 + Phenethylamine -> H2O2 + NH3 + alpha-Tolualdehyde  (cytosol)
   Genes: NZ_CP016211_1_7279936_7278818

6. 5-Hydroxytryptamine:oxygen oxidoreductase(deaminating)(flavin-containing), EC 1.4.3.4, 1.4.3.9
   H2O + O2 + Serotonin -> H2O2 + NH3 + 5-Hydroxyindoleacetaldehyde  (cytosol)
   Genes: NZ_CP016211_1_7279936_7278818

7. 4-[(1R)-1-Hydroxy-2-(methylamino)ethyl]-1,2-benzenediol:oxygen oxidoreductase(deaminating)(flavin-containing), EC 1.4.3.4, 1.4.3.9
   H2O + O2 + L-Adrenaline -> H2O2 + Methanamine + 3,4-Dihydroxymandelaldehyde  (cytosol)
   Genes: NZ_CP016211_1_7279936_7278818

8. N-Acetylputrescine:oxygen oxidoreductase(deaminating)(flavin-containing), EC 1.4.3.4, 1.4.3.9
   H2O + O2 + N-Acetylputrescine -> H2O2 + NH3 + N4-Acetylaminobutanal  (cytosol)
   Genes: NZ_CP016211_1_7279936_7278818

9. 4-(2-Aminoethyl)-1,2-benzenediol:oxygen oxidoreductase(deaminating)(flavin-containing), EC 1.4.3.4, 1.4.3.9
   H2O + O2 + Dopamine -> H2O2 + NH3 + Protocatechuatealdehyde  (cytosol)
   Genes: NZ_CP016211_1_7279936_7278818

10. N-Methylhistamine:oxygen oxidoreductase (deaminating) (copper-containing), EC 1.4.3.4, 1.4.3.9
   H2O + O2 + 3-Methylhistamine -> H2O2 + NH3 + Methylimidazoleacetaldehyde  (cytosol)
   Genes: NZ_CP016211_1_7279936_7278818

11. 3-Methoxytyramine:oxygen oxidoreductase (deaminating) (copper-containing), EC 1.4.3.4, 1.4.3.9
   H2O + O2 + 3-Methoxytyramine -> H2O2 + NH3 + 3-Methoxy-4-hydroxyphenylacetaldehyde  (cytosol)
   Genes: NZ_CP016211_1_7279936_7278818

12. L-Normetanephrine:oxygen oxidoreductase (deaminating) (copper-containing), EC 1.4.3.4, 1.4.3.9
   H2O + O2 + L-Normetanephrine -> H2O2 + NH3 + 3-Methoxy-4-hydroxyphenylglycolaldehyde  (cytosol)
   Genes: NZ_CP016211_1_7279936_7278818

13. L-Metanephrine:oxygen oxidoreductase (deaminating) (flavin-containing), EC 1.4.3.4, 1.4.3.9
   H2O + O2 + L-Metanephrine -> H2O2 + Methanamine + 3-Methoxy-4-hydroxyphenylglycolaldehyde  (cytosol)
   Genes: NZ_CP016211_1_7279936_7278818

14. 3-Hydroxykynurenamine:oxygen oxidoreductase(deaminating)(flavin-containing), EC 1.4.3.4, 1.4.3.9
   O2 + 3-Hydroxykynurenamine -> H2O2 + NH3 + Quinoline-4,8-diol  (cytosol)
   Genes: NZ_CP016211_1_7279936_7278818

15. 5-Hydroxykynurenamine:oxygen oxidoreductase(deaminating)(flavin-containing), EC 1.4.3.4, 1.4.3.9
   O2 + 5-Hydroxykynurenamine -> H2O2 + NH3 + Quinoline-4,6-diol  (cytosol)
   Genes: NZ_CP016211_1_7279936_7278818

16. didemethylcitalopram:oxygen oxidoreductase(deaminating)(flavin-containing), EC 1.4.3.4, 1.4.3.9
   H2O + O2 + Didemethylcitalopram -> H2O2 + NH3 + Citalopram aldehyde  (cytosol)
   Genes: NZ_CP016211_1_7279936_7278818

17. Citalopram:oxygen oxidoreductase(deaminating)(flavin-containing), EC 1.4.3.4, 1.4.3.9
   H2O + O2 + Citalopram -> H2O2 + Citalopram aldehyde + (CH3)2NH  (cytosol)
   Genes: NZ_CP016211_1_7279936_7278818

18. Demethylcitalopram:oxygen oxidoreductase(deaminating)(flavin-containing), EC 1.4.3.4, 1.4.3.9
   H2O + O2 + Demethylcitalopram -> H2O2 + Methanamine + Citalopram aldehyde  (cytosol)
   Genes: NZ_CP016211_1_7279936_7278818

Subsystem: melatonin degradation II